Organism: Vibrio fluvialis PG41
Category: Metabolite Pathway / Metabolic
Propagated by homology from SMP0002102

Description:
The acetate biosynthesis starts with acetyl-CoA reacting with phosphate through a phosphate acetyltransferase resulting in the release of a coenzyme A and an acetyl phosphate. The latter compound in turn reacts with ADP through an acetate kinase resulting in the release of an ATP and an acetate. The acetate reacts with ATP and coenzyme A through an acetyl-CoA synthase resulting in the release of a diphosphate, an AMP and an acetyl-CoA. Acetyl-CoA can be biosynthesized by acetoacetate reacting with an acetyl-CoA through an acetoacetyl-CoA transferase resulting in the release of an acetate and an acetoacetyl-CoA. The acetoacetyl-CoA reacts with an acetyl-CoA acetyltransferase resulting in the release of an coenzyme A and 2 acetyl-CoA

Reactions among these elements:
1. Acetoacetic acid + Acetyl-CoA => Acetic acid + Acetoacetyl-CoA; enzyme: acetate CoA-transferase
2. Acetylphosphate + Adenosine diphosphate => Adenosine triphosphate + Acetic acid; enzyme: acetate kinase

Proteins:
Acetate kinase; Propionate--CoA ligase; 3-ketoacyl-CoA thiolase

Genes in the diagram:
L910_2093

Compounds and other labels in the diagram:
Acetic acid; Acetoacetic acid; Acetoacetyl-CoA; Acetyl-CoA; Acetylphosphate; Adenosine diphosphate; Adenosine monophosphate; Adenosine triphosphate; Coenzyme A; Magnesium; Phosphate; Pyrophosphate

Pathway: Acetate Metabolism (SMP0355437, PW361236)